Apoptosis - fly - Pieris brassicae (large cabbage white)
KEGG pathway pbx04214
Organism: Pieris brassicae (large cabbage white) (Eukaryotes > Animals > Insects > Lepidoptera)
The steps and any description are KEGG's general ones. This genome's genes are matched to them by orthology.
Class: Cellular Processes > Cell growth and death

## Interactions and regulation (reference wiring, genes placed by orthology)
Key: -> activation, -| inhibition, => induced expression, =| repressed expression, --- binding, -+- dissociation, ..> indirect effect, -/- lost interaction, ... state change.
EcR/USP => Eip74EF; br; Eip93F
Eip93F => Caspase1
br => Caspase1
Eip74EF => Caspase1
123712262 [BUFFY] -| Drp1
Caspase1 -| bic; 123716369 [LMNB]; eIF5; Parp1/123707168 [PARP1]
Egfr -> Ras85D
Ras85D -> raf
raf -> rl
Traf4 -> Ask1
Ask1 -> bsk (indirect effect)
bsk -> Jra (phosphorylation)
123711294 [TRAF6] -> Tak1
Tak1 -> hep (phosphorylation)
hep -> bsk (phosphorylation)

## Genes
EcR (123720193): ecdysone receptor isoform X1 [K14034]
USP (123710556): protein ultraspiracle homolog isoform X1 [K14030]
Eip74EF (123717763): ecdysone-induced protein 74EF isoform X1 [K09428]
br (123709541): broad-complex core protein isoform X1 [K02174]
Eip93F (123709202): mushroom body large-type Kenyon cell-specific protein 1 isoform X1 [K20015]
Caspase1 (123711202): caspase-1 [K04397; EC 3.4.22.60]
123712262: uncharacterized protein LOC123712262 [K20017]
Drp1 (123715752): dynamin-1-like protein isoform X1 [K17065; EC 3.6.5.5]
Marf (123708982): transmembrane GTPase Marf [K06030; EC 3.6.5.-]
123713651: cytochrome c [K08738]
123711704: translocator protein-like isoform X1 [K05770]
123712164: putative apoptosis-inducing factor 1, mitochondrial isoform X1 [K04727; EC 1.-.-.-]
Miro (123711182): mitochondrial Rho GTPase [K07870; EC 3.6.5.-]
Bruce (123716727): baculoviral IAP repeat-containing protein 6 isoform X1 [K10586; EC 2.3.2.23]
Prx4 (123712390): peroxiredoxin-4 [K03386; EC 1.11.1.24]
PEK (123709992): eukaryotic translation initiation factor 2-alpha kinase isoform X1 [K08860; EC 2.7.11.1]
HtrA2 (123720862): serine protease HTRA2, mitochondrial isoform X1 [K08669; EC 3.4.21.108]
bic (123714337): transcription factor BTF3 homolog 4-like [K01527]
eIF5 (123713996): eukaryotic translation initiation factor 5 [K03262]
123716369: lamin-C-like [K07611]
Parp1 (123707093): poly [ADP-ribose] polymerase isoform X1 [K24070; EC 2.4.2.30]
123707168: poly [ADP-ribose] polymerase-like [K24070; EC 2.4.2.30]
Egfr (123718398): epidermal growth factor receptor isoform X1 [K04361; EC 2.7.10.1]
Ras85D (123707021): GTPase HRas [K07827]
raf (123712950): raf homolog serine/threonine-protein kinase Raf [K04365; EC 2.7.11.1]
rl (123720050): mitogen-activated protein kinase 1 [K04371; EC 2.7.11.24]
hpo (123714010): serine/threonine-protein kinase 3 isoform X1 [K04412]
sav (123716389): protein salvador homolog 1 [K16686]
wts (123712623): serine/threonine-protein kinase Warts [K08791; EC 2.7.11.1]
Traf4 (123720637): TNF receptor-associated factor 4 isoform X1 [K09848]
Ask1 (123717069): mitogen-activated protein kinase kinase kinase 15 isoform X1 [K04426; EC 2.7.11.25]
123711294: TNF receptor-associated factor 6-like [K03175; EC 2.3.2.27]
Tak1 (123708878): mitogen-activated protein kinase kinase kinase 7-like [K04427; EC 2.7.11.25]
hep (123720496): dual specificity mitogen-activated protein kinase kinase 7-like isoform X1 [K04431; EC 2.7.12.2]
bsk (123713134): stress-activated protein kinase JNK isoform X1 [K04440; EC 2.7.11.24]
Jra (123716299): transcription factor jun-D [K04448]
